A KEGG organism pathway
Organism: Sulfurimonas xiamenensis (Prokaryotes > Bacteria > Campylobacterota > Sulfurimonas)
The steps and any description are KEGG's general ones. This genome's genes are matched to them by orthology.

[Reactions]
L-Leucine <=> 4-Methyl-2-oxopentanoate. L-Leucine + 2-Oxoglutarate <=> 4-Methyl-2-oxopentanoate + L-Glutamate (R01090, EC 2.6.1.42). Catalysed by branched-chain amino acid aminotransferase: FJR47_08640.
Enzyme N6-(dihydrolipoyl)lysine => Enzyme N6-(lipoyl)lysine. Enzyme N6-(dihydrolipoyl)lysine + NAD+ <=> Enzyme N6-(lipoyl)lysine + NADH + H+ (R07618, EC 1.8.1.4). Catalysed by dihydrolipoyl dehydrogenase: lpdA (FJR47_05270).
L-Valine <=> 3-Methyl-2-oxobutanoic acid. L-Valine + 2-Oxoglutarate <=> 3-Methyl-2-oxobutanoic acid + L-Glutamate (R01214, EC 2.6.1.42). Catalysed by branched-chain amino acid aminotransferase: FJR47_08640.
L-Isoleucine <=> (S)-3-Methyl-2-oxopentanoic acid. L-Isoleucine + 2-Oxoglutarate <=> (S)-3-Methyl-2-oxopentanoic acid + L-Glutamate (R02199, EC 2.6.1.42). Catalysed by branched-chain amino acid aminotransferase: FJR47_08640.

[Compounds on the reference map, across all species]
Acetyl-CoA; Thiamin diphosphate; Succinyl-CoA; Propanoyl-CoA; L-Leucine; 3-Methyl-2-oxobutanoic acid; Acetoacetate; L-Valine; 4-Methyl-2-oxopentanoate; Acetoacetyl-CoA; 2-Methyl-3-oxopropanoate; (S)-3-Hydroxy-3-methylglutaryl-CoA; L-Isoleucine; 2-Methylpropanoyl-CoA; (S)-3-Methyl-2-oxopentanoic acid; (S)-Methylmalonyl-CoA; (R)-3-Amino-2-methylpropanoate; (R)-Methylmalonyl-CoA; Methylmalonate; 3-Methylbutanoyl-CoA; 3-Methylcrotonyl-CoA; 3-Methylglutaconyl-CoA; L-3-Aminoisobutanoate; 2-Methylacetoacetyl-CoA; 2-Methylbut-2-enoyl-CoA; 2-Methylprop-2-enoyl-CoA; (2S,3S)-3-Hydroxy-2-methylbutanoyl-CoA; Branched chain fatty acid; 3-Hydroxyisovaleryl-CoA; (S)-3-Hydroxyisobutyryl-CoA; (S)-3-Hydroxyisobutyrate; (S)-Methylmalonate semialdehyde; Enzyme N6-(lipoyl)lysine; Enzyme N6-(dihydrolipoyl)lysine; 3-Methyl-1-hydroxybutyl-ThPP; [Dihydrolipoyllysine-residue (2-methylpropanoyl)transferase] S-(3-methylbutanoyl)dihydrolipoyllysine; 2-Methyl-1-hydroxypropyl-ThPP; [Dihydrolipoyllysine-residue (2-methylpropanoyl)transferase] S-(2-methylpropanoyl)dihydrolipoyllysine; 2-Methyl-1-hydroxybutyl-ThPP; [Dihydrolipoyllysine-residue (2-methylpropanoyl)transferase] S-(2-methylbutanoyl)dihydrolipoyllysine; (S)-2-Methylbutanoyl-CoA; 3-Hydroxyisovalerate

Name of this pathway: Valine, leucine and isoleucine degradation - Sulfurimonas xiamenensis
KEGG pathway suln00280
Class: Metabolism > Amino acid metabolism

[Related pathways]
Citrate cycle (TCA cycle); Pyrimidine metabolism; Valine, leucine and isoleucine biosynthesis; Propanoate metabolism; Terpenoid backbone biosynthesis
